EMBL GEMs Geodermatophilus nigrescens DSM 45408: Glycerophospholipid metabolism
Organism: Geodermatophilus nigrescens DSM 45408
85 reactions and 20 genes.
The model file names no subsystems; reactions are grouped by the subsystem or pathway that their identifiers have in BiGG, VMH, KEGG or MetaCyc, so a group may be only a fragment of its pathway.

reaction | equation | compartment | EC | gene rule | PMID
2-acyl-glycerophospho-ethanolamine acyltransferase (n-C14:1) | 2-Acyl-sn-glycero-3-phosphoethanolamine (n-C14:1) + ATP + Tetradecenoate (n-C14:1) -> AMP + Phosphatidylethanolamine (ditetradec-7-enoyl, n-C14:1) + Diphosphate | cytosol | - | WP_073421259.1 or WP_083628511.1 | -
2-acyl-glycerophospho-glycerol acyltransferase (n-C14:1) | 2-Acyl-sn-glycero-3-phosphoglycerol (n-C14:1) + ATP + Tetradecenoate (n-C14:1) -> AMP + Phosphatidylglycerol (ditetradec-7-enoyl, n-C14:1) + Diphosphate | cytosol | - | WP_073421259.1 or WP_083628511.1 | -
2-acyl-glycerophospho-glycerol acyltransferase (n-C16:1) | 2-Acyl-sn-glycero-3-phosphoglycerol (n-C16:1) + ATP + Hexadecenoate (n-C16:1) -> AMP + Phosphatidylglycerol (dihexadec-9-enoyl, n-C16:1) + Diphosphate | cytosol | - | WP_073421259.1 or WP_083628511.1 | -
Aldose reductase (acetol) | Acetol + H+ + NADH -> (R)-Propane-1,2-diol + NAD+ | cytosol | - | - | -
Diacylglycerol kinase (n-C12:0) | 1,2-Diacyl-sn-glycerol (didodecanoyl, n-C12:0) + ATP -> ADP + H+ + 1,2-didodecanoyl-sn-glycerol 3-phosphate | cytosol | - | - | -
CDP-diacylglycerol synthetase (n-C12:0) | CTP + H+ + 1,2-didodecanoyl-sn-glycerol 3-phosphate -> CDP-1,2-didodecanoylglycerol + Diphosphate | cytosol | 2.7.7.41 | WP_083628863.1 | -
Phosphatidylserine syntase (n-C12:0) | CDP-1,2-didodecanoylglycerol + L-Serine -> CMP + H+ + Phosphatidylserine (didodecanoyl, n-C12:0) | cytosol | 2.7.8.8 | WP_073421648.1 | -
Phosphatidylserine decarboxylase (n-C12:0) | H+ + Phosphatidylserine (didodecanoyl, n-C12:0) -> CO2 + Phosphatidylethanolamine (didodecanoyl, n-C12:0) | cytosol | 4.1.1.65 | WP_073421649.1 | -
Diacylglycerol kinase (n-C14:0) | 1,2-Diacyl-sn-glycerol (ditetradecanoyl, n-C14:0) + ATP -> ADP + H+ + 1,2-ditetradecanoyl-sn-glycerol 3-phosphate | cytosol | - | - | -
CDP-diacylglycerol synthetase (n-C14:0) | CTP + H+ + 1,2-ditetradecanoyl-sn-glycerol 3-phosphate -> CDP-1,2-ditetradecanoylglycerol + Diphosphate | cytosol | 2.7.7.41 | WP_083628863.1 | -
Phosphatidylserine syntase (n-C14:0) | CDP-1,2-ditetradecanoylglycerol + L-Serine -> CMP + H+ + Phosphatidylserine (ditetradecanoyl, n-C14:0) | cytosol | - | WP_073421648.1 | -
Phosphatidylserine decarboxylase (n-C14:0) | H+ + Phosphatidylserine (ditetradecanoyl, n-C14:0) -> CO2 + Phosphatidylethanolamine (ditetradecanoyl, n-C14:0) | cytosol | - | WP_073421649.1 | -
Diacylglycerol kinase (n-C16:0) | 1,2-Diacyl-sn-glycerol (dihexadecanoyl, n-C16:0) + ATP -> ADP + H+ + 1,2-dihexadecanoyl-sn-glycerol 3-phosphate | cytosol | 2.7.1.107 | WP_083628430.1 | -
CDP-diacylglycerol synthetase (n-C16:0) | CTP + H+ + 1,2-dihexadecanoyl-sn-glycerol 3-phosphate -> CDP-1,2-dihexadecanoylglycerol + Diphosphate | cytosol | 2.7.7.41 | WP_083628857.1 or WP_083628863.1 | -
Phosphatidylglycerol synthase (n-C16:0) | CDP-1,2-dihexadecanoylglycerol + Glycerol 3-phosphate -> CMP + H+ + Phosphatidylglycerophosphate (dihexadecanoyl, n-C16:0) | cytosol | 2.7.8.5 | WP_073420610.1 or WP_083628498.1 | -
Phosphatidylserine syntase (n-C16:0) | CDP-1,2-dihexadecanoylglycerol + L-Serine -> CMP + H+ + Phosphatidylserine (dihexadecanoyl, n-C16:0) | cytosol | 2.7.8.8 | WP_073421648.1 | -
Phosphatidylserine decarboxylase (n-C16:0) | H+ + Phosphatidylserine (dihexadecanoyl, n-C16:0) -> CO2 + Phosphatidylethanolamine (dihexadecanoyl, n-C16:0) | cytosol | 4.1.1.65 | WP_073421649.1 | -
Diacylglycerol kinase (n-C18:0) | 1,2-Diacyl-sn-glycerol (dioctadecanoyl, n-C18:0) + ATP -> ADP + H+ + 1,2-dioctadecanoyl-sn-glycerol 3-phosphate | cytosol | - | - | -
CDP-diacylglycerol synthetase (n-C18:0) | CTP + H+ + 1,2-dioctadecanoyl-sn-glycerol 3-phosphate -> CDP-1,2-dioctadecanoylglycerol + Diphosphate | cytosol | 2.7.7.41 | WP_083628863.1 | -
Phosphatidylserine syntase (n-C18:0) | CDP-1,2-dioctadecanoylglycerol + L-Serine -> CMP + H+ + Phosphatidylserine (dioctadecanoyl, n-C18:0) | cytosol | 2.7.8.8 | WP_073421648.1 | -
Phosphatidylserine decarboxylase (n-C18:0) | H+ + Phosphatidylserine (dioctadecanoyl, n-C18:0) -> CO2 + Phosphatidylethanolamine (dioctadecanoyl, n-C18:0) | cytosol | 4.1.1.65 | WP_073421649.1 | -
Diacylglycerol kinase (n-C18:1) | 1,2-Diacyl-sn-glycerol (dioctadec-11-enoyl, n-C18:1) + ATP -> ADP + H+ + 1,2-dioctadec-11-enoyl-sn-glycerol 3-phosphate | cytosol | - | - | -
CDP-diacylglycerol synthetase (n-C18:1) | CTP + H+ + 1,2-dioctadec-11-enoyl-sn-glycerol 3-phosphate -> CDP-1,2-dioctadec-11-enoylglycerol + Diphosphate | cytosol | 2.7.7.41 | WP_083628863.1 | -
Phosphatidylserine syntase (n-C18:1) | CDP-1,2-dioctadec-11-enoylglycerol + L-Serine -> CMP + H+ + Phosphatidylserine (dioctadec-11-enoyl, n-C18:1) | cytosol | 2.7.8.8 | WP_073421648.1 | -
Phosphatidylserine decarboxylase (n-C18:1) | H+ + Phosphatidylserine (dioctadec-11-enoyl, n-C18:1) -> CO2 + Phosphatidylethanolamine (dioctadec-11-enoyl, n-C18:1) | cytosol | 4.1.1.65 | WP_073421649.1 | -
Lysophospholipase L2 (2-acylglycerophosphotidate, n-C18:1) | 2-octadec-11-enoyl-sn-glycerol 3-phosphate + H2O -> Glycerol 3-phosphate + 2 H+ + Octadecenoate (n-C18:1) | cytosol | - | - | -
Glycerol-3-phosphate acyltransferase (C12:0) | Dodecanoyl-ACP (n-C12:0ACP) + Glycerol 3-phosphate -> 1-dodecanoyl-sn-glycerol 3-phosphate + Acyl carrier protein | cytosol | 2.3.1.15 | - | -
1-tetradecanoyl-sn-glycerol 3-phosphate O-acyltransferase (n-C12:0) | 1-dodecanoyl-sn-glycerol 3-phosphate + Dodecanoyl-ACP (n-C12:0ACP) -> Acyl carrier protein + 1,2-didodecanoyl-sn-glycerol 3-phosphate | cytosol | 2.3.1.51 | WP_073420957.1 | -
Glycerol-3-phosphate acyltransferase (C14:0) | Glycerol 3-phosphate + Myristoyl-ACP (n-C14:0ACP) -> 1-tetradecanoyl-sn-glycerol 3-phosphate + Acyl carrier protein | cytosol | 2.3.1.15 | - | -
1-tetradecanoyl-sn-glycerol 3-phosphate O-acyltransferase (n-C14:0) | 1-tetradecanoyl-sn-glycerol 3-phosphate + Myristoyl-ACP (n-C14:0ACP) -> Acyl carrier protein + 1,2-ditetradecanoyl-sn-glycerol 3-phosphate | cytosol | 2.3.1.51 | WP_073420957.1 | -
Glycerol-3-phosphate acyltransferase (C16:0) | Glycerol 3-phosphate + Palmitoyl-ACP (n-C16:0ACP) -> 1-hexadecanoyl-sn-glycerol 3-phosphate + Acyl carrier protein | cytosol | 2.3.1.15 | WP_073419346.1 | -
1-hexadecanoyl-sn-glycerol 3-phosphate O-acyltransferase (n-C16:0) | 1-hexadecanoyl-sn-glycerol 3-phosphate + Palmitoyl-ACP (n-C16:0ACP) -> Acyl carrier protein + 1,2-dihexadecanoyl-sn-glycerol 3-phosphate | cytosol | 2.3.1.51 | WP_073420957.1 or WP_073422372.1 | -
Glycerol-3-phosphate acyltransferase (C16:1) | Glycerol 3-phosphate + Cis-hexadec-9-enoyl-[acyl-carrier protein] (n-C16:1) -> 1-hexadec-9-enoyl-sn-glycerol 3-phosphate + Acyl carrier protein | cytosol | 2.3.1.15 | - | -
1-hexadec-7-enoyl-sn-glycerol 3-phosphate O-acyltransferase (n-C16:1) | 1-hexadec-9-enoyl-sn-glycerol 3-phosphate + Cis-hexadec-9-enoyl-[acyl-carrier protein] (n-C16:1) -> Acyl carrier protein + 1,2-dihexadec-9-enoyl-sn-glycerol 3-phosphate | cytosol | 2.3.1.51 | WP_073420957.1 | -
CDP-diacylglycerol synthetase (n-C16:1) | CTP + H+ + 1,2-dihexadec-9-enoyl-sn-glycerol 3-phosphate -> CDP-1,2-dihexadec-9-enoylglycerol + Diphosphate | cytosol | 2.7.7.41 | WP_083628863.1 | -
Phosphatidylserine syntase (n-C16:1) | CDP-1,2-dihexadec-9-enoylglycerol + L-Serine -> CMP + H+ + Phosphatidylserine (dihexadec-9-enoyl, n-C16:1) | cytosol | 2.7.8.8 | WP_073421648.1 | -
Phosphatidylserine decarboxylase (n-C16:1) | H+ + Phosphatidylserine (dihexadec-9-enoyl, n-C16:1) -> CO2 + Phosphatidylethanolamine (dihexadec-9enoyl, n-C16:1) | cytosol | 4.1.1.65 | WP_073421649.1 | -
Glycerol-3-phosphate acyltransferase (C18:0) | Glycerol 3-phosphate + Octadecanoyl-ACP (n-C18:0ACP) -> 1-octadecanoyl-sn-glycerol 3-phosphate + Acyl carrier protein | cytosol | 2.3.1.15 | - | -
1-octadecanoyl-sn-glycerol 3-phosphate O-acyltransferase (n-C18:0) | 1-octadecanoyl-sn-glycerol 3-phosphate + Octadecanoyl-ACP (n-C18:0ACP) -> Acyl carrier protein + 1,2-dioctadecanoyl-sn-glycerol 3-phosphate | cytosol | 2.3.1.51 | WP_073420957.1 | -
Glycerol-3-phosphate acyltransferase (C18:1) | Glycerol 3-phosphate + Cis-octadec-11-enoyl-[acyl-carrier protein] (n-C18:1) -> 1-octadec-11-enoyl-sn-glycerol 3-phosphate + Acyl carrier protein | cytosol | 2.3.1.15 | - | -
1-octadec-7-enoyl-sn-glycerol 3-phosphate O-acyltransferase (n-C18:1) | 1-octadec-11-enoyl-sn-glycerol 3-phosphate + Cis-octadec-11-enoyl-[acyl-carrier protein] (n-C18:1) -> Acyl carrier protein + 1,2-dioctadec-11-enoyl-sn-glycerol 3-phosphate | cytosol | 2.3.1.51 | WP_073420957.1 | -
Glycerol-3-phosphate dehydrogenase (NAD) | Glycerol 3-phosphate + NAD+ <-> Dihydroxyacetone phosphate + H+ + NADH | cytosol | 1.1.1.94 | WP_073417810.1 or WP_073419882.1 or WP_073421785.1 or WP_083628112.1 | -
2-acyl-glycerophospho-glycerol acyltransferase (n-C18:1) | 2-Acyl-sn-glycero-3-phosphoglycerol (n-C18:1) + ATP + Octadecenoate (n-C18:1) -> AMP + Phosphatidylglycerol (dioctadec-11-enoyl, n-C18:1) + Diphosphate | cytosol | - | WP_073421259.1 or WP_083628511.1 | -
Lysophospholipase L2 (2-acylglycerophosphoethanolamine, n-C12:0) | 2-Acyl-sn-glycero-3-phosphoethanolamine (n-C12:0) + H2O -> Dodecanoate (n-C12:0) + Sn-Glycero-3-phosphoethanolamine + H+ | cytosol | - | - | -
2-acyl-glycerophospho-ethanolamine acyltransferase (n-C12:0) | 2-Acyl-sn-glycero-3-phosphoethanolamine (n-C12:0) + ATP + Dodecanoate (n-C12:0) -> AMP + Phosphatidylethanolamine (didodecanoyl, n-C12:0) + Diphosphate | cytosol | - | WP_073421259.1 or WP_083628511.1 | -
2-acyl-glycerophospho-glycerol acyltransferase (n-C12:0) | 2-Acyl-sn-glycero-3-phosphoglycerol (n-C12:0) + ATP + Dodecanoate (n-C12:0) -> AMP + Phosphatidylglycerol (didodecanoyl, n-C12:0) + Diphosphate | cytosol | - | WP_073421259.1 or WP_083628511.1 | -
Glycerophosphodiester phosphodiesterase (Glycerophosphoethanolamine) | Sn-Glycero-3-phosphoethanolamine + H2O -> Ethanolamine + Glycerol 3-phosphate + H+ | cytosol | 3.1.4.46 | WP_073419818.1 or WP_073420705.1 or WP_083628355.1 | -
Lysophospholipase L2 (2-acylglycerophosphoethanolamine, n-C14:0) | 2-Acyl-sn-glycero-3-phosphoethanolamine (n-C14:0) + H2O -> Sn-Glycero-3-phosphoethanolamine + H+ + Tetradecanoate (n-C14:0) | cytosol | - | - | -
2-acyl-glycerophospho-ethanolamine acyltransferase (n-C14:0) | 2-Acyl-sn-glycero-3-phosphoethanolamine (n-C14:0) + ATP + Tetradecanoate (n-C14:0) -> AMP + Phosphatidylethanolamine (ditetradecanoyl, n-C14:0) + Diphosphate | cytosol | - | WP_073421259.1 or WP_083628511.1 | -
2-acyl-glycerophospho-glycerol acyltransferase (n-C14:0) | 2-Acyl-sn-glycero-3-phosphoglycerol (n-C14:0) + ATP + Tetradecanoate (n-C14:0) -> AMP + Phosphatidylglycerol (ditetradecanoyl, n-C14:0) + Diphosphate | cytosol | - | WP_073421259.1 or WP_083628511.1 | -
Lysophospholipase L2 (2-acylglycerophosphoethanolamine, n-C16:0) | 2-Acyl-sn-glycero-3-phosphoethanolamine (n-C16:0) + H2O -> Sn-Glycero-3-phosphoethanolamine + H+ + Hexadecanoate (n-C16:0) | cytosol | 3.1.1.5 | WP_083628543.1 | -
2-acyl-glycerophospho-ethanolamine acyltransferase (n-C16:0) | 2-Acyl-sn-glycero-3-phosphoethanolamine (n-C16:0) + ATP + Hexadecanoate (n-C16:0) -> AMP + Phosphatidylethanolamine (dihexadecanoyl, n-C16:0) + Diphosphate | cytosol | 2.3.1.40 | WP_073421259.1 or WP_083628511.1 | -
2-acyl-glycerophospho-glycerol acyltransferase (n-C16:0) | 2-Acyl-sn-glycero-3-phosphoglycerol (n-C16:0) + ATP + Hexadecanoate (n-C16:0) -> AMP + Phosphatidylglycerol (dihexadecanoyl, n-C16:0) + Diphosphate | cytosol | - | WP_073421259.1 or WP_083628511.1 | -
Lysophospholipase L2 (2-acylglycerophosphoethanolamine, n-C18:0) | 2-Acyl-sn-glycero-3-phosphoethanolamine (n-C18:0) + H2O -> Sn-Glycero-3-phosphoethanolamine + H+ + Octadecanoate (n-C18:0) | cytosol | 3.1.1.5 | WP_083628543.1 | -
2-acyl-glycerophospho-ethanolamine acyltransferase (n-C18:0) | 2-Acyl-sn-glycero-3-phosphoethanolamine (n-C18:0) + ATP + Octadecanoate (n-C18:0) -> AMP + Phosphatidylethanolamine (dioctadecanoyl, n-C18:0) + Diphosphate | cytosol | 2.3.1.40 | WP_073421259.1 or WP_083628511.1 | -
2-acyl-glycerophospho-glycerol acyltransferase (n-C18:0) | 2-Acyl-sn-glycero-3-phosphoglycerol (n-C18:0) + ATP + Octadecanoate (n-C18:0) -> AMP + Phosphatidylglycerol (dioctadecanoyl, n-C18:0) + Diphosphate | cytosol | - | WP_073421259.1 or WP_083628511.1 | -
Phosphatidate phosphatase (periplasmic, n-C12:0) | H2O + 1,2-didodecanoyl-sn-glycerol 3-phosphate -> 1,2-Diacyl-sn-glycerol (didodecanoyl, n-C12:0) + Phosphate | periplasm | - | - | -
Phosphatidate phosphatase (periplasmic, n-C14:0) | H2O + 1,2-ditetradecanoyl-sn-glycerol 3-phosphate -> 1,2-Diacyl-sn-glycerol (ditetradecanoyl, n-C14:0) + Phosphate | periplasm | - | - | -
Phosphatidate phosphatase (periplasmic, n-C16:0) | H2O + 1,2-dihexadecanoyl-sn-glycerol 3-phosphate -> 1,2-Diacyl-sn-glycerol (dihexadecanoyl, n-C16:0) + Phosphate | periplasm | 3.1.3.4 | - | -
Phosphatidate phosphatase (periplasmic, n-C18:0) | H2O + 1,2-dioctadecanoyl-sn-glycerol 3-phosphate -> 1,2-Diacyl-sn-glycerol (dioctadecanoyl, n-C18:0) + Phosphate | periplasm | - | - | -
Phosphatidate phosphatase (periplasmic, n-C18:1) | H2O + 1,2-dioctadec-11-enoyl-sn-glycerol 3-phosphate -> 1,2-Diacyl-sn-glycerol (dioctadec-11-enoyl, n-C18:1) + Phosphate | periplasm | - | - | -
Phosphatidylglycerol phosphate phosphatase (periplasm, n-C16:0) | H2O + Phosphatidylglycerophosphate (dihexadecanoyl, n-C16:0) -> Phosphatidylglycerol (dihexadecanoyl, n-C16:0) + Phosphate | periplasm | 3.1.3.27 | - | -
Phospholipase A1 (phosphatidylglycerol, n-C16:0) (periplasm) | H2O + Phosphatidylglycerol (dihexadecanoyl, n-C16:0) -> 2-Acyl-sn-glycero-3-phosphoglycerol (n-C16:0) + H+ + Hexadecanoate (n-C16:0) | periplasm | - | - | -
Phospholipase A2 (phosphatidylglycerol, n-C16:0) (periplasm) | H2O + Phosphatidylglycerol (dihexadecanoyl, n-C16:0) -> 1-Acyl-sn-glycero-3-phosphoglycerol (n-C16:0) + H+ + Hexadecanoate (n-C16:0) | periplasm | - | - | -
Lysophospholipase L1 (2-acylglycerophosphoglycerol, n-C16:0) (periplasm) | 1-Acyl-sn-glycero-3-phosphoglycerol (n-C16:0) + H2O -> Glycerophosphoglycerol + H+ + Hexadecanoate (n-C16:0) | periplasm | - | - | -
Phospholipase A1 (phosphatidate, n-C18:1) (periplasm) | H2O + 1,2-dioctadec-11-enoyl-sn-glycerol 3-phosphate -> 2-octadec-11-enoyl-sn-glycerol 3-phosphate + Octadecenoate (n-C18:1) | periplasm | - | - | -
Phospholipase A1 (phosphatidylethanolamine, n-C12:0) (periplasm) | H2O + Phosphatidylethanolamine (didodecanoyl, n-C12:0) -> 2-Acyl-sn-glycero-3-phosphoethanolamine (n-C12:0) + Dodecanoate (n-C12:0) + H+ | periplasm | - | - | -
Phospholipase A1 (phosphatidylethanolamine, n-C14:0) (periplasm) | H2O + Phosphatidylethanolamine (ditetradecanoyl, n-C14:0) -> 2-Acyl-sn-glycero-3-phosphoethanolamine (n-C14:0) + H+ + Tetradecanoate (n-C14:0) | periplasm | - | - | -
Phospholipase A1 (phosphatidylethanolamine, n-C14:1) (periplasm) | H2O + Phosphatidylethanolamine (ditetradec-7-enoyl, n-C14:1) -> 2-Acyl-sn-glycero-3-phosphoethanolamine (n-C14:1) + H+ + Tetradecenoate (n-C14:1) | periplasm | - | - | -
Phospholipase A1 (phosphatidylethanolamine, n-C16:0) (periplasm) | H2O + Phosphatidylethanolamine (dihexadecanoyl, n-C16:0) -> 2-Acyl-sn-glycero-3-phosphoethanolamine (n-C16:0) + H+ + Hexadecanoate (n-C16:0) | periplasm | 3.1.1.32 | - | -
Phospholipase A1 (phosphatidylethanolamine, n-C18:0) (periplasm) | H2O + Phosphatidylethanolamine (dioctadecanoyl, n-C18:0) -> 2-Acyl-sn-glycero-3-phosphoethanolamine (n-C18:0) + H+ + Octadecanoate (n-C18:0) | periplasm | 3.1.1.32 | - | -
Phospholipase A1 (phosphatidylglycerol, n-C12:0) (periplasm) | H2O + Phosphatidylglycerol (didodecanoyl, n-C12:0) -> 2-Acyl-sn-glycero-3-phosphoglycerol (n-C12:0) + Dodecanoate (n-C12:0) + H+ | periplasm | - | - | -
Phospholipase A1 (phosphatidylglycerol, n-C14:0) (periplasm) | H2O + Phosphatidylglycerol (ditetradecanoyl, n-C14:0) -> 2-Acyl-sn-glycero-3-phosphoglycerol (n-C14:0) + H+ + Tetradecanoate (n-C14:0) | periplasm | - | - | -
Phospholipase A1 (phosphatidylglycerol, n-C14:1) (periplasm) | H2O + Phosphatidylglycerol (ditetradec-7-enoyl, n-C14:1) -> 2-Acyl-sn-glycero-3-phosphoglycerol (n-C14:1) + H+ + Tetradecenoate (n-C14:1) | periplasm | - | - | -
Phospholipase A1 (phosphatidylglycerol, n-C16:1) (periplasm) | H2O + Phosphatidylglycerol (dihexadec-9-enoyl, n-C16:1) -> 2-Acyl-sn-glycero-3-phosphoglycerol (n-C16:1) + H+ + Hexadecenoate (n-C16:1) | periplasm | - | - | -
Phospholipase A1 (phosphatidylglycerol, n-C18:0) (periplasm) | H2O + Phosphatidylglycerol (dioctadecanoyl, n-C18:0) -> 2-Acyl-sn-glycero-3-phosphoglycerol (n-C18:0) + H+ + Octadecanoate (n-C18:0) | periplasm | - | - | -
Phospholipase A1 (phosphatidylglycerol, n-C18:1) (periplasm) | H2O + Phosphatidylglycerol (dioctadec-11-enoyl, n-C18:1) -> 2-Acyl-sn-glycero-3-phosphoglycerol (n-C18:1) + H+ + Octadecenoate (n-C18:1) | periplasm | - | - | -
Phospholipase A2 (phosphatidylethanolamine, n-C16:1) (periplasm) | H2O + Phosphatidylethanolamine (dihexadec-9enoyl, n-C16:1) -> 1-Acyl-sn-glycero-3-phosphoethanolamine (n-C16:1) + H+ + Hexadecenoate (n-C16:1) | periplasm | - | - | -
Lysophospholipase L1 (2-acylglycerophosphoethanolamine, n-C16:1) (periplasm) | 1-Acyl-sn-glycero-3-phosphoethanolamine (n-C16:1) + H2O -> Sn-Glycero-3-phosphoethanolamine + H+ + Hexadecenoate (n-C16:1) | periplasm | - | - | -
Phospholipase A2 (phosphatidylethanolamine, n-C18:1) (periplasm) | H2O + Phosphatidylethanolamine (dioctadec-11-enoyl, n-C18:1) -> 1-Acyl-sn-glycero-3-phosphoethanolamine (n-C18:1) + H+ + Octadecenoate (n-C18:1) | periplasm | - | - | -
Lysophospholipase L1 (2-acylglycerophosphoethanolamine, n-C18:1) (periplasm) | 1-Acyl-sn-glycero-3-phosphoethanolamine (n-C18:1) + H2O -> Sn-Glycero-3-phosphoethanolamine + H+ + Octadecenoate (n-C18:1) | periplasm | - | - | -
CDP-Diacylglycerol pyrophostatase (C16:0, C19:0) | H2O + Cdp diacylglycerol (C16:0, C19:0) -> CMP + 2 H+ + 1,2-sn-glycerol 3-phosphate | cytosol | - | - | -
CDP-diacylglycerol synthetase (C16:0, C19:0) | CTP + H+ + 1,2-sn-glycerol 3-phosphate -> Diphosphate + Cdp diacylglycerol (C16:0, C19:0) | cytosol | - | WP_083628857.1 | -
CDAPPA190 | H2O + Cdp diacylglycerol (C19:0, C19:0) -> CMP + 2 H+ + 1,2-sn-glycerol 3-phosphate | cytosol | - | - | -
DASYN190190 | CTP + H+ + 1,2-sn-glycerol 3-phosphate -> Diphosphate + Cdp diacylglycerol (C19:0, C19:0) | cytosol | - | WP_083628857.1 | -